EMBL GEMs Asticcacaulis biprosthecum C19: Tyrosine, Tryptophan, and Phenylalanine Metabolism
Organism: Asticcacaulis biprosthecum C19
19 reactions and 21 genes.
The model file names no subsystems; reactions are grouped by the subsystem or pathway that their identifiers have in BiGG, VMH, KEGG or MetaCyc, so a group may be only a fragment of its pathway.

- D-Erythrose 4-phosphate + H2O + Phosphoenolpyruvate -> 2-Dehydro-3-deoxy-D-arabino-heptonate 7-phosphate + Phosphate in the cytosol. 3-deoxy-D-arabino-heptulosonate 7-phosphate synthetase (EC 2.5.1.54), encoded by WP_040309494.1.
- 2-Dehydro-3-deoxy-D-arabino-heptonate 7-phosphate -> 3-Dehydroquinate + Phosphate in the cytosol. 3-dehydroquinate synthase (EC 4.2.3.4), encoded by WP_006270958.1 or WP_006274732.1.
- 3-Dehydroquinate -> 3-Dehydroshikimate + H2O in the cytosol. 3-dehydroquinate dehydratase, irreversible (EC 4.2.1.10), encoded by WP_006270958.1 or WP_006274189.1.
- 3-Dehydroshikimate + H+ + NADPH <-> NADP+ + Shikimate in the cytosol. Shikimate dehydrogenase (EC 1.1.1.282), encoded by WP_006270958.1 or WP_006271179.1.
- ATP + Shikimate -> ADP + H+ + Shikimate 5-phosphate in the cytosol. Shikimate kinase (EC 2.7.1.71), encoded by WP_006270958.1 or WP_006274733.1.
- Phosphoenolpyruvate + Shikimate 5-phosphate <-> 5-O-(1-Carboxyvinyl)-3-phosphoshikimate + Phosphate in the cytosol. 3-phosphoshikimate 1-carboxyvinyltransferase (EC 2.5.1.19), encoded by WP_006270958.1.
- 5-O-(1-Carboxyvinyl)-3-phosphoshikimate -> Chorismate + Phosphate in the cytosol. Chorismate synthase (EC 4.2.3.5), encoded by WP_006275084.1.
- Chorismate + L-Glutamine -> Anthranilate + L-Glutamate + H+ + Pyruvate in the cytosol. Anthranilate synthase (EC 4.1.3.27), encoded by WP_050808402.1 or (WP_006274329.1 and WP_040309558.1).
- Anthranilate + 5-Phospho-alpha-D-ribose 1-diphosphate -> Diphosphate + N-(5-Phospho-D-ribosyl)anthranilate in the cytosol. Anthranilate phosphoribosyltransferase (EC 2.4.2.18), encoded by WP_006274327.1.
- N-(5-Phospho-D-ribosyl)anthranilate -> 1-(2-Carboxyphenylamino)-1-deoxy-D-ribulose 5-phosphate in the cytosol. Phosphoribosylanthranilate isomerase (irreversible) (EC 5.3.1.24), encoded by WP_040308472.1.
- 1-(2-Carboxyphenylamino)-1-deoxy-D-ribulose 5-phosphate + H+ -> C'-(3-Indolyl)-glycerol 3-phosphate + CO2 + H2O in the cytosol. Indole-3-glycerol-phosphate synthase (EC 4.1.1.48), encoded by WP_006274326.1.
- C'-(3-Indolyl)-glycerol 3-phosphate + L-Serine -> Glyceraldehyde 3-phosphate + H2O + L-Tryptophan in the cytosol. Tryptophan synthase (indoleglycerol phosphate) (EC 4.2.1.20), encoded by WP_006270975.1 and WP_006270976.1.
- C'-(3-Indolyl)-glycerol 3-phosphate -> Glyceraldehyde 3-phosphate + Indole in the cytosol. Tryptophan synthase (indoleglycerol phosphate) (EC 4.2.1.20), encoded by WP_006270975.1.
- Indole + L-Serine -> H2O + L-Tryptophan in the cytosol. Tryptophan synthase (indole) (EC 4.2.1.20), encoded by WP_006270976.1.
- 2-Oxoglutarate + L-Phenylalanine <-> L-Glutamate + Phenylpyruvate in the cytosol. Phenylalanine transaminase (EC 2.6.1.9), encoded by WP_006271674.1 or WP_006272205.1 or WP_006272613.1 or WP_006273571.1 or WP_006273827.1.
- 2-Oxoglutarate + L-Tyrosine <-> 3-(4-Hydroxyphenyl)pyruvate + L-Glutamate in the cytosol. Tyrosine transaminase (EC 2.6.1.1, 2.6.1.5, 2.6.1.57), encoded by WP_006271674.1 or WP_006272205.1 or WP_006272613.1 or WP_006273827.1.
- Chorismate -> Prephenate in the cytosol. Chorismate mutase (EC 5.4.99.5), no gene assigned.
- NAD+ + Prephenate -> 3-(4-Hydroxyphenyl)pyruvate + CO2 + NADH in the cytosol. Prephenate dehydrogenase (EC 1.3.1.12), encoded by WP_006271757.1.
- H+ + Prephenate -> CO2 + H2O + Phenylpyruvate in the cytosol. Prephenate dehydratase (EC 4.2.1.91), no gene assigned.